KEGG_DNA_POLYMERASE_ALPHA_SUBUNIT_A
Populus trichocarpa, PlantGSEA

DNA polymerase alpha subunit A

Genes (1):
Potri.007G045300
